L-phenylalanine degradation in Photobacterium gaetbulicola Gung47

Class: Amino-acid degradation. Proteins placed by automatic annotation (unreviewed entries).

Sub-pathway: acetoacetate and fumarate from L-phenylalanine
Step 1 of 6: phenylalanine 4-monooxygenase (EC 1.14.16.1). Genes: H744_1c0551 (A0A0C5W2G2)
  (6R)-L-erythro-5,6,7,8-tetrahydrobiopterin + L-phenylalanine + O2 = (4aS,6R)-4a-hydroxy-L-erythro-5,6,7,8-tetrahydrobiopterin + L-tyrosine [RHEA:20273]
